N-acetylmuramate degradation in Paenibacillus piri

Class: Amino-sugar metabolism. Proteins placed by automatic annotation (unreviewed entries).

Member: N-acetylmuramic acid 6-phosphate etherase (EC 4.2.1.126). Genes: murQ (E1757_20945, A0A4R5KJ86)
  N-acetyl-D-muramate 6-phosphate + H2O = N-acetyl-D-glucosamine 6-phosphate + (R)-lactate [RHEA:26410]
